inosine-5'-phosphate biosynthesis II

Organism: Synechococcus elongatus PCC 7942
Source: SynelCyc 26.5
This pathway was predicted computationally in this organism.

Identifier: PWY-6124
Synonyms: IMP biosynthesis II
Pathway class: Inosine-5'-phosphate Biosynthesis
Part of: superpathway of purine nucleotides de novo biosynthesis I
Linked pathways: IMP -> superpathway of guanosine nucleotides de novo biosynthesis II -> superpathway of adenosine nucleotides de novo biosynthesis II; 5-amino-1-(5-phospho-β-D-ribosyl)imidazole -> 5-Aminoimidazole Ribonucleotide Biosynthesis
Evidence: computational

Steps:
1. 5-amino-1-(5-phospho-β-D-ribosyl)imidazole + CO2 => 2 H+ + 5-amino-1-(5-phospho-D-ribosyl)imidazole-4-carboxylate (EC 4.1.1.21; AIRCARBOXY-RXN)
   enzyme: phosphoribosylaminoimidazole carboxylase, encoded by pur6 (SYNPCC7942_0441) + purK (SYNPCC7942_1428)
2. ATP + 5-amino-1-(5-phospho-D-ribosyl)imidazole-4-carboxylate + L-aspartate => H+ + ADP + phosphate + 5'-phosphoribosyl-4-(N-succinocarboxamide)-5-aminoimidazole (EC 6.3.2.6; SAICARSYN-RXN)
   enzyme: phosphoribosylaminoimidazole-succinocarboxamide synthase, encoded by purC (SYNPCC7942_0927)
3. 5'-phosphoribosyl-4-(N-succinocarboxamide)-5-aminoimidazole => fumarate + 5-amino-1-(5-phospho-D-ribosyl)imidazole-4-carboxamide (EC 4.3.2.2; AICARSYN-RXN)
   enzyme: adenylosuccinate lyase, encoded by purB (SYNPCC7942_0315)
4. an N10-formyltetrahydrofolate + 5-amino-1-(5-phospho-D-ribosyl)imidazole-4-carboxamide => a tetrahydrofolate + 5-formamido-1-(5-phospho-D-ribosyl)-imidazole-4-carboxamide (EC 2.1.2.3; AICARTRANSFORM-RXN)
   enzyme: phosphoribosylaminoimidazolecarboxamide formyltransferase/IMP cyclohydrolase, encoded by purH (SYNPCC7942_0396)
5. 5-formamido-1-(5-phospho-D-ribosyl)-imidazole-4-carboxamide => IMP + H2O (EC 3.5.4.10; IMPCYCLOHYDROLASE-RXN)
   enzyme: inosine monophosphate cyclohydrolase, encoded by purH (SYNPCC7942_0396); evidence: computational

Genes (5): pur6, purK, purC, purB, purH
